Pathway: Pantothenate and CoA biosynthesis - Meiothermus taiwanensis
KEGG pathway mtai00770
Organism: Meiothermus taiwanensis (Prokaryotes > Bacteria > Deinococcota > Meiothermus)
Derived from the reference map by orthology, which does not show that the pathway is active here.
Class: Metabolism > Metabolism of cofactors and vitamins

Coenzyme A biosynthesis, pantothenate => CoA (module M00120, complete in this genome):
(1) Pantothenate => D-4'-Phosphopantothenate. ATP + Pantothenate <=> ADP + D-4'-Phosphopantothenate (R03018, EC 2.7.1.33). Catalysed by type III pantothenate kinase: Mtai_v1c09380; type II pantothenate kinase: Mtai_v1c18580.
(2) D-4'-Phosphopantothenate => (R)-4'-Phosphopantothenoyl-L-cysteine. CTP + D-4'-Phosphopantothenate + L-Cysteine <=> CMP + Diphosphate + (R)-4'-Phosphopantothenoyl-L-cysteine (R04231, EC 6.3.2.5). Catalysed by phosphopantothenoylcysteine decarboxylase / phosphopantothenate---cysteine ligase: Mtai_v1c09390.
(3) (R)-4'-Phosphopantothenoyl-L-cysteine => Pantetheine 4'-phosphate. (R)-4'-Phosphopantothenoyl-L-cysteine <=> Pantetheine 4'-phosphate + CO2 (R03269, EC 4.1.1.36). Catalysed by phosphopantothenoylcysteine decarboxylase / phosphopantothenate---cysteine ligase: Mtai_v1c09390.
(4) Pantetheine 4'-phosphate <=> Dephospho-CoA. ATP + Pantetheine 4'-phosphate <=> Diphosphate + Dephospho-CoA (R03035, EC 2.7.7.3). Catalysed by pantetheine-phosphate adenylyltransferase: Mtai_v1c16020.
(5) Dephospho-CoA => CoA. ATP + Dephospho-CoA <=> ADP + CoA (R00130, EC 2.7.1.24). Catalysed by dephospho-CoA kinase: Mtai_v1c13760.

Pyrimidine degradation, uracil => beta-alanine, thymine => 3-aminoisobutanoate (module M00046, complete in this genome):
(1) Uracil <=> 5,6-Dihydrouracil. 5,6-Dihydrouracil + NAD+ <=> Uracil + NADH + H+ (R00977, EC 1.3.1.1). Catalysed by dihydropyrimidine dehydrogenase (NAD+) subunit PreT: Mtai_v1c10790; dihydropyrimidine dehydrogenase (NAD+) subunit PreA: Mtai_v1c10800.
(2) 5,6-Dihydrouracil => 3-Ureidopropionate. 5,6-Dihydrouracil + H2O <=> 3-Ureidopropionate (R02269, EC 3.5.2.2). Catalysed by dihydropyrimidinase: Mtai_v1c10810.
(3) 3-Ureidopropionate => beta-Alanine. 3-Ureidopropionate + H2O <=> beta-Alanine + CO2 + Ammonia (R00905, EC 3.5.1.6). Catalysed by beta-ureidopropionase / N-carbamoyl-L-amino-acid hydrolase: Mtai_v1c10860.
(4) New starting compound: Thymine => (R)-5,6-Dihydrothymine. (R)-5,6-Dihydrothymine + NAD+ <=> Thymine + NADH + H+ (R11026, EC 1.3.1.1). Catalysed by dihydropyrimidine dehydrogenase (NAD+) subunit PreT: Mtai_v1c10790; dihydropyrimidine dehydrogenase (NAD+) subunit PreA: Mtai_v1c10800.
(5) (R)-5,6-Dihydrothymine => (R)-3-Ureidoisobutyrate. (R)-5,6-Dihydrothymine + H2O <=> (R)-3-Ureidoisobutyrate (R03055, EC 3.5.2.2). Catalysed by dihydropyrimidinase: Mtai_v1c10810.
(6) (R)-3-Ureidoisobutyrate => (R)-3-Amino-2-methylpropanoate. (R)-3-Ureidoisobutyrate + H2O <=> (R)-3-Amino-2-methylpropanoate + CO2 + Ammonia (R04666, EC 3.5.1.6). Catalysed by beta-ureidopropionase / N-carbamoyl-L-amino-acid hydrolase: Mtai_v1c10860.

Further reactions:
- L-Valine <=> 3-Methyl-2-oxobutanoic acid. L-Valine + 2-Oxoglutarate <=> 3-Methyl-2-oxobutanoic acid + L-Glutamate (R01214, EC 2.6.1.42). Catalysed by branched-chain amino acid aminotransferase: Mtai_v1c26670.
- 3-Aminopropanal => beta-Alanine. 3-Aminopropanal + NAD+ + H2O <=> beta-Alanine + NADH + H+ (R00904, EC 1.2.1.3). Catalysed by aldehyde dehydrogenase (NAD+): Mtai_v1c21630.
- CoA + Apo-[acyl-carrier protein] => Acyl-carrier protein + Adenosine 3',5'-bisphosphate. CoA + Apo-[acyl-carrier protein] <=> Adenosine 3',5'-bisphosphate + Acyl-carrier protein (R01625, EC 2.7.8.7). Catalysed by holo-[acyl-carrier protein] synthase: Mtai_v1c16680.
- Pyruvate => (S)-2-Acetolactate. (S)-2-Acetolactate + CO2 <=> 2 Pyruvate (R00226, EC 2.2.1.6). Catalysed by acetolactate synthase I/II/III large subunit: Mtai_v1c10590; acetolactate synthase I/III small subunit: Mtai_v1c10600.
- (S)-2-Acetolactate => (R)-2,3-Dihydroxy-3-methylbutanoate. (R)-2,3-Dihydroxy-3-methylbutanoate + NADP+ <=> (S)-2-Acetolactate + NADPH + H+ (R04439, EC 1.1.1.86). Catalysed by ketol-acid reductoisomerase: Mtai_v1c10610.
- (R)-2,3-Dihydroxy-3-methylbutanoate => 3-Methyl-2-oxobutanoic acid. (R)-2,3-Dihydroxy-3-methylbutanoate <=> 3-Methyl-2-oxobutanoic acid + H2O (R04441, EC 4.2.1.9). Catalysed by dihydroxy-acid dehydratase: Mtai_v1c11230.
- Pantetheine => Pantetheine 4'-phosphate. ATP + Pantetheine <=> ADP + Pantetheine 4'-phosphate (R02971, EC 2.7.1.33). Catalysed by type III pantothenate kinase: Mtai_v1c09380; type II pantothenate kinase: Mtai_v1c18580.
- N-((R)-Pantothenoyl)-L-cysteine => (R)-4'-Phosphopantothenoyl-L-cysteine. ATP + N-((R)-Pantothenoyl)-L-cysteine <=> ADP + (R)-4'-Phosphopantothenoyl-L-cysteine (R04391, EC 2.7.1.33). Catalysed by type III pantothenate kinase: Mtai_v1c09380; type II pantothenate kinase: Mtai_v1c18580.

Modules complete in this genome:
- Valine/isoleucine biosynthesis, pyruvate => valine / 2-oxobutanoate => isoleucine (M00019)
- Pyrimidine degradation, uracil => beta-alanine, thymine => 3-aminoisobutanoate (M00046)
- Coenzyme A biosynthesis, pantothenate => CoA (M00120)
